L-threonine degradation via oxydo-reductase pathway in Flavobacterium chilense

Class: Amino-acid degradation. Proteins placed by automatic annotation (unreviewed entries).

Sub-pathway: glycine from L-threonine
Step 2 of 2: glycine C-acetyltransferase (EC 2.3.1.29). Genes: kbl (SAMN05444484_102622, A0A1M7DKY0)
  glycine + acetyl-CoA = (2S)-2-amino-3-oxobutanoate + CoA [RHEA:20736]
